Protoheme biosynthesis in Anoxybacillus flavithermus

Class: Porphyrin-containing compound metabolism. Proteins placed by automatic annotation (unreviewed entries).

Member: coproporphyrinogen III oxidase (coproporphyrin-forming) (EC 1.3.3.15). Genes: TAF16_1522 (A0A178TFS9)
  coproporphyrinogen III + 3 O2 = coproporphyrin III + 3 H2O2 [RHEA:43436]
Member: coproporphyrin ferrochelatase (EC 4.99.1.9). Genes: cpfC (TAF16_1521, A0A178TE84)
  Fe-coproporphyrin III + 2 H(+) = coproporphyrin III + Fe(2+) [RHEA:49572]
